EMBL GEMs Amycolatopsis balhimycina FH 1894 DSM 44591: Reactions with no subsystem
Organism: Amycolatopsis balhimycina FH 1894 DSM 44591
21 reactions and 17 genes.

1. Alcohol dehydrogenase (propanol), EC 1.1.1.202
   NAD+ + 1-Propanol ⇌ H+ + NADH + Propanal  (cytosol)
   Genes: WP_020642937.1

2. Cysteine lyase (nadph)
   L-Cysteine + H+ + NADPH → L-Alanine + Hydrogen sulfide + NADP+  (cytosol)
   Genes: WP_020644619.1

3. Biomass reaction
   0.000215957 10-Formyltetrahydrofolate + 0.497466 L-Alanine + 0.000215957 S-Adenosyl-L-methionine + 0.286451 L-Arginine + 0.233442 L-Asparagine + 0.233442 L-Aspartate + 52.4155 ATP + 0.00504062 Calcium + 0.00504062 Chloride + 0.000557809 CoA + 9.68419e-05 Co2+ + 0.129292 CTP + 0.000686609 Cu2+ + 0.0886878 L-Cysteine + 0.0253397 DATP + 0.0261638 DCTP + 0.0261638 DGTP + 0.0253397 DTTP + 0.000215957 FAD + 0.00650293 Fe2+ + 0.00756142 Fe3+ + 0.254849 L-Glutamine + 0.254849 L-Glutamate + 0.59329 Glycine + 0.208303 GTP + 47.0666 H2O + 0.0917461 L-Histidine + 0.281354 L-Isoleucine + 0.189029 Potassium + 0.436303 L-Leucine + 0.332324 L-Lysine + 0.148832 L-Methionine + 0.00840103 Magnesium + 0.000215957 5,10-Methylenetetrahydrofolate + 0.000669178 Mn2+ + 9.68419e-05 Menaquinol 8 + 0.00177318 NAD+ + 0.000432883 NADP+ + 0.179414 L-Phenylalanine + 0.214074 L-Proline + 0.000215957 Pyridoxal 5'-phosphate + 0.000215957 Riboflavin + 0.208977 L-Serine + 0.004201 Sulfate + 0.000215957 5,6,7,8-Tetrahydrofolate + 0.000215957 Thiamine diphosphate + 0.245675 L-Threonine + 0.0550478 L-Tryptophan + 0.133541 L-Tyrosine + 0.0968419 Undecaprenyl-diphospho-N-acetylmuramoyl-(N-acetylglucosamine)-L-ala-D-glu-meso-2,6-diaminopimeloyl-D-ala-D-ala + 0.139553 UTP + 0.409798 L-Valine + 0.000330231 Zinc → 52.2462 ADP + 52.2462 H+ + 52.242 Phosphate + 0.749462 Diphosphate  (cytosol)

4. 3 hydroxyacyl CoA dehydratase  3 hydroxydodecanoyl CoA
   (S)-3-Hydroxydodecanoyl-CoA ⇌ H2O + Trans Dodec 2 enoyl CoA  (cytosol)
   Genes: WP_020639305.1 or WP_026469073.1

5. NAD(P)H-flavin oxidoreductase, EC 1.5.1.39
   Reduced FMN + NADP+ → FMN + H+ + NADPH  (cytosol)
   Genes: WP_026468699.1

6. 3 hydroxyacyl CoA dehydrogenase  acetoacetyl CoA
   Acetoacetyl-CoA + H+ + NADH ⇌ NAD+ + S 3 Hydroxybutyryl CoA  (cytosol)
   Genes: WP_020647212.1

7. 3 hydroxyacyl CoA dehydratase  3 hydroxybutanoyl CoA
   S 3 Hydroxybutyryl CoA ⇌ Crotonoyl-CoA + H2O  (cytosol)
   Genes: WP_020639305.1 or WP_026469073.1

8. Acetohydroxy acid isomeroreductase, EC 1.1.1.86
   (S)-2-Acetolactate + H+ + NADPH → (R)-2,3-Dihydroxy-3-methylbutanoate + NADP+  (cytosol)
   Genes: WP_026469083.1

9. 3-ketoacyl-CoA thiolase, EC 2.3.1.9
   3-Oxohexanoyl-CoA + CoA → Acetyl-CoA + Butanoyl-CoA  (cytosol)
   Genes: WP_020647558.1 or WP_051183929.1

10. 3-ketoacyl-CoA thiolase, EC 2.3.1.9
   3-Oxooctanoyl-CoA + CoA → Acetyl-CoA + Hexanoyl-CoA (n-C6:0CoA)  (cytosol)
   Genes: WP_020647558.1 or WP_051183929.1

11. 3-ketoacyl-CoA thiolase, EC 2.3.1.9
   3-Oxodecanoyl-CoA + CoA → Acetyl-CoA + Octanoyl-CoA (n-C8:0CoA)  (cytosol)
   Genes: WP_020647558.1 or WP_051183929.1

12. 3-ketoacyl-CoA thiolase, EC 2.3.1.9
   3-Oxododecanoyl-CoA + CoA → Acetyl-CoA + Decanoyl-CoA (n-C10:0CoA)  (cytosol)
   Genes: WP_020647558.1 or WP_051183929.1

13. 3-ketoacyl-CoA thiolase, EC 2.3.1.9
   3-Oxotetradecanoyl-CoA + CoA → Acetyl-CoA + Dodecanoyl-CoA (n-C12:0CoA)  (cytosol)
   Genes: WP_020647558.1 or WP_051183929.1

14. 3-ketoacyl-CoA thiolase, EC 2.3.1.9
   3-Oxohexadecanoyl-CoA + CoA → Acetyl-CoA + Tetradecanoyl-CoA (n-C14:0CoA)  (cytosol)
   Genes: WP_020647558.1 or WP_051183929.1

15. NADH oxidase, EC 1.6.3.3
   H+ + NADH + O2 → Hydrogen peroxide + NAD+  (cytosol)
   Genes: WP_020642769.1 and WP_020646745.1

16. OP4ENH3, EC 4.2.1.80
   H2O + 2-Oxopent-4-enoate → 4-Hydroxy-2-oxopentanoate  (cytosol)
   Genes: WP_020641798.1

17. Phosphoglycerate mutase, EC 5.4.2.12
   3-Phospho-D-glycerate ⇌ D-Glycerate 2-phosphate  (cytosol)
   Genes: WP_020642756.1 or WP_020645552.1

18. PPGKr, EC 3.1.3.9
   D-Glucose 6-phosphate + H2O → D-Glucose + Phosphate  (cytosol)
   Genes: WP_020645081.1

19. L-alanine dehydrogenase, EC 1.4.1.1
   H+ + NADH + Ammonium + Pyruvate → L-Alanine + H2O + NAD+  (cytosol)
   Genes: WP_020641455.1

20. Cystathionine b lyase
   H2O + L Cystathionine → L-Homocysteine + Ammonium + Pyruvate  (cytosol)
   Genes: WP_020642639.1

21. Cystathionine b synthase
   L-Homocysteine + L-Serine → H2O + L Cystathionine  (cytosol)

Genes: WP_020641455.1, WP_020642937.1, WP_020644619.1, WP_020642639.1, WP_020639305.1, WP_026469073.1, WP_026468699.1, WP_020647212.1, WP_026469083.1, WP_020647558.1, WP_051183929.1, WP_020642769.1, WP_020646745.1, WP_020641798.1, WP_020642756.1, WP_020645552.1, WP_020645081.1